Organism: Solanum tuberosum
Source: MapMan bin assignment (Mercator4 v7, UniTato)

Genes assigned to this bin (3):
- LOC102590758 (F-box/kelch-repeat protein SKIP30-like)
- Soltu.DM.06G001070
- Soltu.DM.09G019980

MapMan bin: Protein homeostasis > ubiquitin-proteasome system > ubiquitin-fold protein conjugation > CULLIN-based E3 ubiquitin ligase activities > CUL1-based/SCF E3 ubiquitin ligase complexes > F-BOX regulatory substrate adaptor activities > substrate adaptor *(SKIP30)
Identifier: 19.2.2.12.3.3.44
Parent bin: Protein homeostasis > ubiquitin-proteasome system > ubiquitin-fold protein conjugation > CULLIN-based E3 ubiquitin ligase activities > CUL1-based/SCF E3 ubiquitin ligase complexes > F-BOX regulatory substrate adaptor activities
